L-histidine biosynthesis in Desulfovibrio fairfieldensis

Class: Amino-acid biosynthesis. Proteins placed by automatic annotation (unreviewed entries).

Sub-pathway: L-histidine from 5-phospho-alpha-D-ribose 1-diphosphate
Step 1 of 9: ATP phosphoribosyltransferase (EC 2.4.2.17). Genes: hisG (AXF13_11835, A0A120KMF8)
  1-(5-phospho-beta-D-ribosyl)-ATP + diphosphate = 5-phospho-alpha-D-ribose 1-diphosphate + ATP [RHEA:18473]
Step 3 of 9: phosphoribosyl-AMP cyclohydrolase (EC 3.5.4.19); phosphoribosyl-ATP diphosphatase (EC 3.6.1.31). Genes: hisI (AXF13_11830, A0A120KMA4)
  1-(5-phospho-beta-D-ribosyl)-5'-AMP + H2O = 1-(5-phospho-beta-D-ribosyl)-5-[(5-phospho-beta-D-ribosylamino)methylideneamino]imidazole-4-carboxamide [RHEA:20049]
  1-(5-phospho-beta-D-ribosyl)-ATP + H2O = 1-(5-phospho-beta-D-ribosyl)-5'-AMP + diphosphate + H(+) [RHEA:22828]
Step 4 of 9: 1-(5-phosphoribosyl)-5-[(5-phosphoribosylamino)methylideneamino]imidazole-4-carboxamide isomerase (EC 5.3.1.16). Genes: hisA (AXF13_09875, A0A0X8JKE1)
  1-(5-phospho-beta-D-ribosyl)-5-[(5-phospho-beta-D-ribosylamino)methylideneamino]imidazole-4-carboxamide = 5-[(5-phospho-1-deoxy-D-ribulos-1-ylimino)methylamino]-1-(5-phospho-beta-D-ribosyl)imidazole-4-carboxamide [RHEA:15469]
Step 5 of 9: imidazole glycerol-phosphate synthase (EC 4.3.2.10). Genes: hisF (AXF13_14140, A0A0X8JLY1)
  5-[(5-phospho-1-deoxy-D-ribulos-1-ylimino)methylamino]-1-(5-phospho-beta-D-ribosyl)imidazole-4-carboxamide + L-glutamine = D-erythro-1-(imidazol-4-yl)glycerol 3-phosphate + 5-amino-1-(5-phospho-beta-D-ribosyl)imidazole-4-carboxamide + L-glutamate + H(+) [RHEA:24793]
Step 5 of 9: imidazole glycerol-phosphate synthase (EC 4.3.2.10); glutaminase (EC 3.5.1.2). Genes: hisH (AXF13_14135, A0A120KMF3)
  5-[(5-phospho-1-deoxy-D-ribulos-1-ylimino)methylamino]-1-(5-phospho-beta-D-ribosyl)imidazole-4-carboxamide + L-glutamine = D-erythro-1-(imidazol-4-yl)glycerol 3-phosphate + 5-amino-1-(5-phospho-beta-D-ribosyl)imidazole-4-carboxamide + L-glutamate + H(+) [RHEA:24793]
  L-glutamine + H2O = L-glutamate + NH4(+) [RHEA:15889]
Step 6 of 9: imidazoleglycerol-phosphate dehydratase (EC 4.2.1.19). Genes: hisB (AXF13_09865, A0A0X8JKF1)
  D-erythro-1-(imidazol-4-yl)glycerol 3-phosphate = 3-(imidazol-4-yl)-2-oxopropyl phosphate + H2O [RHEA:11040]
Step 7 of 9: histidinol-phosphate transaminase (EC 2.6.1.9). Genes: hisC (AXF13_10700, A0A0X8JKP5)
  L-histidinol phosphate + 2-oxoglutarate = 3-(imidazol-4-yl)-2-oxopropyl phosphate + L-glutamate [RHEA:23744]
Step 8 of 9: histidinol-phosphatase (EC 3.1.3.15). Genes: AXF13_11130 (A0A0X8JKU2), AXF13_11810 (A0A109W4P9)
  L-histidinol phosphate + H2O = L-histidinol + phosphate [RHEA:14465]
Step 9 of 9: histidinol dehydrogenase (EC 1.1.1.23). Genes: hisD (AXF13_07720, A0A0X8JKF3)
  L-histidinol + 2 NAD(+) + H2O = L-histidine + 2 NADH + 3 H(+) [RHEA:20641]
